Riboflavin biosynthesis in Ophiostoma piceae UAMH 11346

Class: Cofactor biosynthesis. Proteins placed by automatic annotation (unreviewed entries).

Sub-pathway: 2-hydroxy-3-oxobutyl phosphate from D-ribulose 5-phosphate
Step 1 of 1: 3,4-dihydroxy-2-butanone-4-phosphate synthase (EC 4.1.99.12). Genes: F503_05474 (S3CA24)
  D-ribulose 5-phosphate = (2S)-2-hydroxy-3-oxobutyl phosphate + formate + H(+) [RHEA:18457]

Sub-pathway: riboflavin from 2-hydroxy-3-oxobutyl phosphate and 5-amino-6-(D-ribitylamino)uracil
Step 1 of 2: 6,7-dimethyl-8-ribityllumazine synthase (EC 2.5.1.78). Genes: F503_07000 (S3C6U6)
  (2S)-2-hydroxy-3-oxobutyl phosphate + 5-amino-6-(D-ribitylamino)uracil = 6,7-dimethyl-8-(1-D-ribityl)lumazine + phosphate + 2 H2O + H(+) [RHEA:26152]
